Pathway: Wnt signaling pathway - Lates calcarifer (barramundi perch)
KEGG pathway lcf04310
Organism: Lates calcarifer (barramundi perch) (Eukaryotes > Animals > Fishes > other Teleostei)
Derived from the reference map by orthology, which does not show that the pathway is active here.
Class: Environmental Information Processing > Signal transduction

## Interactions and regulation (reference wiring, genes placed by orthology)
- rspo1 is linked to lgr4/lgr6/108901344 [LGR5] (relation type not given).
- rspo1 inhibits 108893510 [RNF43] and znrf3.
- znrf3 inhibits fzd2 group (fzd2, fzd3a, fzd4, fzd8a, fzd5, fzd9b, fzd10, 108877006 [FZD3], 108880963 [FZD5_8], 108887268 [FZD6], 108874331 [FZD1_7]).
- fzd2 group acts indirectly on dvl1a.
- dvl1a inhibits gsk3ba.
- dvl1a binds csnk2a2a group (csnk2a2a, csnk2a2b, csnk2b, 108886571 [CSNK2A], 108890849 [CSNK2A], 108891052 [CSNK2B]).
- gsk3ba binds gbp.
- gsk3ba inhibits ctnnb1/108897809 [CTNNB1] by phosphorylation.
- gbp binds dvl1a.
- ctnnb1/108897809 [CTNNB1] activates tcf7 group (tcf7, tcf7l1b, tcf7l1a, tcf7l2, lef1, 108900803 [TCF7L1]).
- tcf7 group induces expression of mych/myca/108882464 [MYC], jun/108883834 [JUN], ccnd1 group (ccnd1, ccndx, ccnd2a, ccnd3, 108879779 [CCND1], 108884596 [CCND1], 108886219 [CCND2]) and ppardb.
- 108893510 [RNF43] inhibits fzd2 group.
- 108900495 [PORCN] activates wnt4 group (wnt4, wnt4b, wnt6b, wnt7bb, wnt7aa, wnt7ba, wnt7ab, wnt8b, wnt10b, wnt10a, wnt11, wnt16, wnt1, 108882720 [WNT8]).
- wnt4 group activates fzd2 group and lrp6/lrp5/108879762 [LRP5_6].
- lrp6/lrp5/108879762 [LRP5_6] binds fzd2 group.
- dand5 inhibits wnt4 group.
- notum2/notum1b/notum1a inhibits wnt4 group.
- serpinf1 inhibits lrp6/lrp5/108879762 [LRP5_6].
- sfrp1a group (sfrp1a, sfrp2l, sfrp2, frzb, sfrp5) inhibits wnt4 group and fzd2 group.
- prkacba group (prkacba, prkacbb, prkacab, prkacaa) binds psen1.
- prkacba group inhibits gsk3ba.
- prkacba group phosphorylates ctnnb1/108897809 [CTNNB1].
- psen1 activates ctnnb1/108897809 [CTNNB1].
- csnk1a1 binds axin1 group (axin1, axin2, 108901170 [AXIN1], 108884575 [AXIN2]) and ctnnb1/108897809 [CTNNB1].
- axin1 group binds csnk1e/108877565 [CSNK1E], dvl1a, gsk3ba, apc/apc2/108891757 [APC] and ctnnb1/108897809 [CTNNB1].
- apc/apc2/108891757 [APC] binds ctnnb1/108897809 [CTNNB1] and dvl1a.
- lzts2a/108894820 [LZTS2] inhibits ctnnb1/108897809 [CTNNB1].
- map3k7/108897885 [MAP3K7] phosphorylates nlk1/nlk2.
- nlk1/nlk2 inhibits tcf7 group by phosphorylation.
- sirt1 inhibits ctnnb1/108897809 [CTNNB1].
- chd8 inhibits ctnnb1/108897809 [CTNNB1].
- ruvbl1 binds tcf7 group and ctnnb1/108897809 [CTNNB1].
- smad4a group (smad4a, smad10a, 108878621 [SMAD4], 108884647 [SMAD4]) activates tcf7 group.
- ep300b group (ep300b, crebbpa, crebbpb, ep300a) binds tcf7 group.
- dkk2 inhibits lrp6/lrp5/108879762 [LRP5_6].
- sost inhibits lrp6/lrp5/108879762 [LRP5_6].
- bambia activates lrp6/lrp5/108879762 [LRP5_6] and fzd2 group by binding.
- bambia activates dvl1a.
- 108884231 [APCDD1] inhibits wnt4 group and lrp6/lrp5/108879762 [LRP5_6].
- senp2 inhibits dvl1a.
- tp53 acts indirectly on siah1.
- siah1 binds cacybp and ctnnb1/108897809 [CTNNB1].
- cacybp binds skp1.
- skp1 binds tbl1xr1a/tbl1xr1b/tbl1x.
- tbl1xr1a/tbl1xr1b/tbl1x binds apc/apc2/108891757 [APC].
- tbl1xr1a/tbl1xr1b/tbl1x ubiquitinates ctnnb1/108897809 [CTNNB1].
- apc/apc2/108891757 [APC] binds skp1.
- fbxw11a ubiquitinates ctnnb1/108897809 [CTNNB1].
- fbxw11a binds skp1.
- skp1 binds 108885000 [CUL1].
- 108885000 [CUL1] binds rbx1.
- ctnnbip1 inhibits ctnnb1/108897809 [CTNNB1].
- sox17 inhibits tcf7 group.
- ctbp2a group (ctbp2a, ctbp1, 108895043 [CTBP], 108895154 [CTBP], 108899020 [CTBP]) inhibits tcf7 group.
- tle2a group (tle2a, tle2b, tle3a, tle3b, 108878657 [GRO], 108881094 [GRO]) inhibits tcf7 group.
- rhoca group (rhoca, rhoab, 108876465 [RHOA], 108877880 [RHOA], 108886517 [RHOA], 108900458 [RHOA]) acts indirectly on mapk8b group (mapk8b, mapk10, mapk8a, mapk9).
- rhoca group dissociates from daam2 group (daam2, 108880329 [DAAM], 108895619 [DAAM], 108897891 [DAAM]).
- rhoca group activates rock2b/rock2a.
- daam2 group binds dvl1a.
- dvl1a acts indirectly on rac2 group (rac2, rac3a, 108880774 [RAC1], 108889076 [RAC2], 108882082 [RAC3]).
- dvl1a binds 108890847 [VANGL] and prickle3 group (prickle3, prickle1a, prickle1b, prickle2b, 108889507 [PRICKLE]).
- prickle3 group binds 108890847 [VANGL].
- rac2 group activates mapk8b group.
- wnt11 activates fzd2 group.
- fzd2 group binds gpc4, ror1/ror2 and ryk.
- invs binds dvl1a.
- fzd2 group acts indirectly on plcb2 group (plcb2, plcb3, plcb1l, 108872939 [PLCB], 108896906 [PLCB]).
- plcb2 group is linked to camk2a group (camk2a, camk2d1, camk2b2, camk2d2, camk2b1, 108882939 [CAMK2], 108896461 [CAMK2], 108896944 [CAMK2]), ppp3cca group (ppp3cca, ppp3cb, ppp3ca, ppp3r1a, ppp3r1b, 108892277 [PPP3C], 108893081 [PPP3C]) and prkcaa group (prkcaa, prkcab, prkcbb, prkcg, 108888464 [PRKCB]) via Calcium cation.
- ppp3cca group dephosphorylates nfatc2a group (nfatc2a, nfatc3b, nfatc3a, nfatc4, 108873556 [NFATC2]).

## Genes
- 108900495: protein-serine O-palmitoleoyltransferase porcupine [K00181; EC 2.3.1.250]
- wnt4 (108877528): wingless-type MMTV integration site family, member 4 [K00408]
- wnt4b (108880750): wingless-type MMTV integration site family, member 4 [K00408]
- wnt6b (108902815): wingless-type MMTV integration site family, member 6 [K00445]
- wnt7bb (108883067): wingless-type MMTV integration site family, member 7 [K00572]
- wnt7aa (108886555): wingless-type MMTV integration site family, member 7 [K00572]
- wnt7ba (108890591): wingless-type MMTV integration site family, member 7 [K00572]
- wnt7ab (108900193): wingless-type MMTV integration site family, member 7 [K00572]
- 108882720: protein Wnt-8a-like [K00714]
- wnt8b (108897222): protein Wnt-8b [K00714]
- wnt10b (108876563): protein Wnt-10b isoform X1 [K01357]
- wnt10a (108902829): protein Wnt-10a [K01357]
- wnt11 (108893672): wingless-type MMTV integration site family, member 11 [K01384]
- wnt16 (108892099): wingless-type MMTV integration site family, member 16 [K01558]
- dand5 (108875823): cerberus 1 [K01645]
- apc (108874623): LOW QUALITY PROTEIN: adenomatous polyposis coli protein [K02085]
- 108891757: LOW QUALITY PROTEIN: adenomatous polyposis coli protein 2-like [K02085]
- apc2 (108896075): adenomatous polyposis coli protein 2 [K02085]
- ctnnb1 (108888404): catenin beta-1 [K02105]
- 108897809: catenin beta-1 [K02105]
- 108901170: axin-1 isoform X1 [K02157]
- axin1 (108903015): axin-1 isoform X1 [K02157]
- dkk2 (108888241): dickkopf-related protein 2 isoform X1 [K02165]
- sfrp1a (108878590): secreted frizzled-related protein 1 [K02166]
- sfrp2l (108886611): secreted frizzled-related protein 2 [K02176]
- sfrp2 (108901675): secreted frizzled-related protein 2 [K02176]
- sfrp5 (108884254): secreted frizzled-related protein 5 [K02222]
- fzd2 (108901080): frizzled 2 [K02235]
- 108877006: frizzled 3 [K02329]
- fzd3a (108895787): frizzled 3 [K02329]
- dvl1a (108882158): segment polarity protein dishevelled homolog DVL-1 isoform X1 [K02353]
- fzd4 (108886626): frizzled 4 [K02354]
- 108880963: frizzled 5/8 [K02375]
- fzd8a (108898321): frizzled 5/8 [K02375]
- fzd5 (108901264): frizzled 5/8 [K02375]
- 108887268: frizzled 6 [K02376]
- 108874331: frizzled-7-like [K02432]
- tcf7 (108893669): transcription factor 7 isoform X1 [K02620]
- prkcaa (108875758): protein kinase C, alpha, a isoform X1 [K02677; EC 2.7.11.13]
- prkcab (108879534): protein kinase C alpha type isoform X1 [K02677; EC 2.7.11.13]
- fzd9b (108872408): frizzled 9/10 [K02842]
- fzd10 (108878730): frizzled 9/10 [K02842]
- 108879762: LOW QUALITY PROTEIN: low-density lipoprotein receptor-related protein 5-like [K03068]
- lrp6 (108882407): LOW QUALITY PROTEIN: low-density lipoprotein receptor-related protein 6 [K03068]
- lrp5 (108884597): low-density lipoprotein receptor-related protein 5 isoform X1 [K03068]
- gsk3ba (108884414): glycogen synthase kinase-3 beta isoform X1 [K03083; EC 2.7.11.26]
- skp1 (108893670): S-phase kinase-associated protein 1 [K03094]
- gbp (108884690): frequently rearranged in advanced T-cell lymphomas 2 [K03096]
- 108886571: casein kinase II subunit alpha isoform X1 [K03097; EC 2.7.11.1]
- 108890849: casein kinase II subunit alpha [K03097; EC 2.7.11.1]
- csnk2a2a (108894169): casein kinase II subunit alpha' [K03097; EC 2.7.11.1]
- csnk2a2b (108902286): casein kinase II subunit alpha' [K03097; EC 2.7.11.1]
- csnk2b (108890309): casein kinase II subunit beta [K03115]
- 108891052: casein kinase II subunit beta isoform X2 [K03115]
- wnt1 (108876564): wingless-type MMTV integration site family, member 1 [K03209]
- senp2 (108874862): LOW QUALITY PROTEIN: sentrin-specific protease 2 [K03345; EC 3.4.22.68]
- 108885000: cullin-1 [K03347]
- fbxw11a (108899221): F-box and WD repeat domain-containing 11-B [K03362]
- rbx1 (108877581): E3 ubiquitin-protein ligase RBX1 [K03868; EC 2.3.2.32]
- 108901344: leucine-rich repeat-containing G protein-coupled receptor 5 [K04308]
- lgr4 (108889714): leucine-rich repeat-containing G protein-coupled receptor 4 [K04309]
- prkacba (108881271): protein kinase, cAMP-dependent, catalytic, beta a isoform X1 [K04345; EC 2.7.11.11]
- prkacbb (108883401): protein kinase, cAMP-dependent, catalytic, beta b [K04345; EC 2.7.11.11]
- prkacab (108885432): LOW QUALITY PROTEIN: cAMP-dependent protein kinase catalytic subunit alpha [K04345; EC 2.7.11.11]
- prkacaa (108902709): protein kinase, cAMP-dependent, catalytic, alpha, genome duplicate a isoform X1 [K04345; EC 2.7.11.11]
- ppp3cca (108878418): protein phosphatase 3, catalytic subunit, gamma isozyme, a isoform X1 [K04348; EC 3.1.3.16]
- ppp3cb (108878659): serine/threonine-protein phosphatase 2B catalytic subunit beta isoform isoform X1 [K04348; EC 3.1.3.16]
- 108892277: serine/threonine-protein phosphatase 2B catalytic subunit gamma isoform isoform X1 [K04348; EC 3.1.3.16]
- 108893081: protein phosphatase 3 catalytic subunit alpha isoform X1 [K04348; EC 3.1.3.16]
- ppp3ca (108893909): serine/threonine-protein phosphatase 2B catalytic subunit alpha isoform isoform X1 [K04348; EC 3.1.3.16]
- mych (108874403): myelocytomatosis oncogene homolog [K04377]
- 108882464: transcriptional regulator Myc-B [K04377]
- myca (108895017): LOW QUALITY PROTEIN: transcriptional regulator Myc-A [K04377]
- axin2 (108879565): axin-2 [K04385]
- 108884575: axin-2 [K04385]
- 108880774: ras-related C3 botulinum toxin substrate 1 [K04392]
- 108897885: LOW QUALITY PROTEIN: mitogen-activated protein kinase kinase kinase 7-like [K04427; EC 2.7.11.25]
- map3k7 (108899288): LOW QUALITY PROTEIN: mitogen-activated protein kinase kinase kinase 7 [K04427; EC 2.7.11.25]
- mapk8b (108873059): mitogen-activated protein kinase 8 isoform X3 [K04440; EC 2.7.11.24]
- mapk10 (108874078): mitogen-activated protein kinase 10 isoform X1 [K04440; EC 2.7.11.24]
- mapk8a (108888287): mitogen-activated protein kinase 8 isoform X1 [K04440; EC 2.7.11.24]
- mapk9 (108899231): LOW QUALITY PROTEIN: mitogen-activated protein kinase 9 [K04440; EC 2.7.11.24]
- jun (108879142): transcription factor AP-1 isoform X2 [K04448]
- 108883834: transcription factor Jun [K04448]
- tp53 (108879980): cellular tumor antigen p53 isoform X1 [K04451]
- nlk1 (108877931): nemo-like kinase, type 1 [K04468; EC 2.7.11.24]
- nlk2 (108899896): serine/threonine-protein kinase NLK [K04468; EC 2.7.11.24]
- tcf7l1b (108878678): transcription factor 7-like 1-B isoform X1 [K04490]
- tcf7l1a (108895925): LOW QUALITY PROTEIN: transcription factor 7-like 1-A [K04490]
- 108900803: transcription factor 7-like 1-B [K04490]
- tcf7l2 (108901696): transcription factor 7-like 2 isoform X4 [K04491]
- lef1 (108888246): lymphoid enhancer-binding factor 1 isoform X4 [K04492]
- ctnnbip1 (108876559): beta-catenin-interacting protein 1 (inhibitor of beta-catenin and Tcf-4) [K04493]
- chd8 (108883926): chromodomain-helicase-DNA-binding protein 8 isoform X1 [K04494; EC 5.6.2.-]
- sox17 (108894983): transcription factor SOX17 (SOX group F) [K04495]
- 108895043: LOW QUALITY PROTEIN: C-terminal-binding protein 1 [K04496; EC 1.1.1.428]
- 108895154: C-terminal-binding protein 1 [K04496; EC 1.1.1.428]
- ctbp2a (108897298): C-terminal-binding protein 2a isoform X2 [K04496; EC 1.1.1.428]
- 108899020: C-terminal-binding protein 2 isoform X1 [K04496; EC 1.1.1.428]
- ctbp1 (108899254): C-terminal-binding protein 1 isoform X1 [K04496; EC 1.1.1.428]
- 108878657: transducin-like enhancer protein 1 isoform X1 [K04497]
- 108881094: LOW QUALITY PROTEIN: transducin-like enhancer protein 4 [K04497]
- tle2a (108881414): transducin-like enhancer protein 2a isoform X1 [K04497]
- tle2b (108881415): LOW QUALITY PROTEIN: transducin-like enhancer protein 4 [K04497]
- tle3a (108886569): transducin-like enhancer protein 3-A [K04497]
- tle3b (108887868): transducin-like enhancer protein 3-B isoform X9 [K04497]
- ep300b (108877577): histone acetyltransferase p300 isoform X1 [K04498; EC 2.3.1.48]
- crebbpa (108885407): LOW QUALITY PROTEIN: CREB-binding protein [K04498; EC 2.3.1.48]
- crebbpb (108886160): LOW QUALITY PROTEIN: CREB-binding protein [K04498; EC 2.3.1.48]
- ep300a (108889106): LOW QUALITY PROTEIN: histone acetyltransferase p300 [K04498; EC 2.3.1.48]
- ruvbl1 (108881493): ruvB-like 1 [K04499; EC 5.6.2.4]
- 108878621: mothers against decapentaplegic homolog 4 [K04501]
- 108884647: mothers against decapentaplegic homolog 4 [K04501]
- smad4a (108888967): mothers against decapentaplegic homolog 4a [K04501]
- smad10a (108896340): mothers against decapentaplegic homolog 4 isoform X1 [K04501]
- ccnd1 (108877824): G1/S-specific cyclin-D1 [K04503]
- 108879779: G1/S-specific cyclin-D1 [K04503]
- 108884596: G1/S-specific cyclin-D1 [K04503]
- ppardb (108876459): peroxisome proliferator-activated receptor delta [K04504]
- psen1 (108876619): presenilin-1 isoform X1 [K04505; EC 3.4.23.-]
- siah1 (108901897): E3 ubiquitin-protein ligase Siah1 isoform X1 [K04506; EC 2.3.2.27]
- cacybp (108883489): calcyclin binding protein [K04507]
- tbl1xr1a (108878821): F-box-like/WD repeat-containing protein TBL1XR1a [K04508]
- tbl1xr1b (108883762): F-box-like/WD repeat-containing protein TBL1XR1b [K04508]
- tbl1x (108901591): F-box-like/WD repeat-containing protein TBL1X [K04508]
- 108890847: LOW QUALITY PROTEIN: vang-like protein 2 [K04510]
- prickle3 (108882186): prickle [K04511]
- prickle1a (108888547): prickle [K04511]
- prickle1b (108888924): prickle [K04511]
- 108889507: prickle [K04511]
- prickle2b (108899705): prickle [K04511]
- 108880329: LOW QUALITY PROTEIN: disheveled-associated activator of morphogenesis 1-like [K04512]
- 108895619: disheveled-associated activator of morphogenesis 1 isoform X1 [K04512]
- daam2 (108896101): disheveled-associated activator of morphogenesis 2 isoform X1 [K04512]
- 108897891: LOW QUALITY PROTEIN: disheveled-associated activator of morphogenesis 1-like [K04512]
- rhoca (108873547): ras homolog family member Ca [K04513]
- 108876465: rho-related GTP-binding protein RhoA-D isoform X1 [K04513]
- 108877880: rho-related GTP-binding protein RhoA-C [K04513]
- rhoab (108882564): rho-related GTP-binding protein RhoA-B [K04513]
- 108886517: transforming protein RhoA [K04513]
- 108900458: rho-related GTP-binding protein RhoA-C [K04513]
- camk2a (108873620): calcium/calmodulin-dependent protein kinase type II subunit alpha [K04515; EC 2.7.11.17]
- camk2d1 (108882073): calcium/calmodulin-dependent protein kinase type II delta 1 chain isoform X1 [K04515; EC 2.7.11.17]
- 108882939: calcium/calmodulin-dependent protein kinase type II subunit gamma isoform X1 [K04515; EC 2.7.11.17]
- camk2b2 (108895334): calcium/calmodulin-dependent protein kinase type II subunit beta isoform X1 [K04515; EC 2.7.11.17]
- 108896461: calcium/calmodulin-dependent protein kinase type II delta 2 chain [K04515; EC 2.7.11.17]
- camk2d2 (108896595): calcium/calmodulin-dependent protein kinase type II delta 2 chain isoform X2 [K04515; EC 2.7.11.17]
- 108896944: calcium/calmodulin-dependent protein kinase type II delta 2 chain isoform X1 [K04515; EC 2.7.11.17]
- camk2b1 (108899570): calcium/calmodulin-dependent protein kinase (CaM kinase) II beta 1 isoform X19 [K04515; EC 2.7.11.17]
- celsr1a (108899819): LOW QUALITY PROTEIN: cadherin EGF LAG seven-pass G-type receptor 1 [K04600]
- celsr2 (108886482): LOW QUALITY PROTEIN: cadherin EGF LAG seven-pass G-type receptor 2 [K04601]
- celsr3 (108882547): LOW QUALITY PROTEIN: cadherin EGF LAG seven-pass G-type receptor 3 [K04602]
- ror1 (108897086): inactive tyrosine-protein kinase transmembrane receptor ROR1 isoform X1 [K05122; EC 2.7.10.1]
- ror2 (108900719): LOW QUALITY PROTEIN: tyrosine-protein kinase transmembrane receptor ROR2 [K05123; EC 2.7.10.1]
- ryk (108878953): tyrosine-protein kinase RYK isoform X1 [K05128; EC 2.7.10.1]
- 108872939: 1-phosphatidylinositol 4,5-bisphosphate phosphodiesterase beta-1 [K05858; EC 3.1.4.11]
- plcb2 (108892548): 1-phosphatidylinositol 4,5-bisphosphate phosphodiesterase beta-2 [K05858; EC 3.1.4.11]
- plcb3 (108893282): 1-phosphatidylinositol 4,5-bisphosphate phosphodiesterase beta-3 isoform X1 [K05858; EC 3.1.4.11]
- 108896906: LOW QUALITY PROTEIN: 1-phosphatidylinositol 4,5-bisphosphate phosphodiesterase beta-4 [K05858; EC 3.1.4.11]
- plcb1l (108896922): 1-phosphatidylinositol 4,5-bisphosphate phosphodiesterase beta-1 isoform X1 [K05858; EC 3.1.4.11]
- ppp3r1a (108873404): calcineurin subunit B type 1 [K06268]
- ppp3r1b (108888732): calcineurin subunit B type 1b [K06268]
- rac2 (108889053): ras-related C3 botulinum toxin substrate 2 [K07860]
- 108889076: ras-related C3 botulinum toxin substrate 2 [K07860]
- 108882082: ras-related C3 botulinum toxin substrate 3 isoform X1 [K07861]
- rac3a (108897912): ras-related C3 botulinum toxin substrate 3a [K07861]
- gpc4 (108878625): glypican-4 [K08110]
- lgr6 (108877942): leucine-rich repeat-containing G protein-coupled receptor 6 [K08399]
- csnk1a1 (108875501): casein kinase I isoform X1 [K08957; EC 2.7.11.1]
- 108877565: casein kinase I [K08960; EC 2.7.11.1]
- csnk1e (108889126): casein kinase I isoform X1 [K08960; EC 2.7.11.1]
- ccndx (108880592): cyclin Dx [K10151]
- 108886219: G1/S-specific cyclin-D2 isoform X1 [K10151]
- ccnd2a (108901859): G1/S-specific cyclin-D2a isoform X1 [K10151]
- ccnd3 (108886479): G1/S-specific cyclin-D3 [K10152]
- bambia (108898273): BMP and activin membrane-bound inhibitor (Xenopus laevis) homolog a [K10162]
- sirt1 (108886237): NAD-dependent protein deacetylase sirtuin-1 [K11411; EC 2.3.1.286]
- 108893510: E3 ubiquitin-protein ligase RNF43 isoform X1 [K15694; EC 2.3.2.27]
- znrf3 (108901177): LOW QUALITY PROTEIN: E3 ubiquitin-protein ligase znrf3 [K16273; EC 2.3.2.27]
- sost (108885160): sclerostin [K16834]
- 108873556: nuclear factor of activated T-cells, cytoplasmic 2 [K17332]
- nfatc2a (108894747): nuclear factor of activated T-cells, cytoplasmic 2 [K17332]
- nfatc3b (108872667): nuclear factor of activated T-cells, cytoplasmic 3 [K17333]
- nfatc3a (108876930): nuclear factor of activated T-cells, cytoplasmic 3 [K17333]
- nfatc4 (108884299): nuclear factor of activated T-cells, cytoplasmic 4 [K17334]
- rock2b (108895959): rho-associated protein kinase 2b isoform X1 [K17388; EC 2.7.11.39]
- rock2a (108896154): rho-associated protein kinase 2 [K17388; EC 2.7.11.39]
- rspo1 (108899579): R-spondin 1 [K19471]
- serpinf1 (108877234): pigment epithelium-derived factor [K19614]
- invs (108889603): inversin isoform X1 [K19626]
- prkcbb (108881079): protein kinase C beta type isoform X1 [K19662; EC 2.7.11.13]
- 108888464: protein kinase C beta type isoform X1 [K19662; EC 2.7.11.13]
- prkcg (108887298): protein kinase C alpha type isoform X1 [K19663; EC 2.7.11.13]
- notum2 (108875580): carboxylesterase notum2 [K19882; EC 3.1.1.98]
- notum1b (108875684): inactive palmitoleoyl-protein carboxylesterase notum1b [K19882; EC 3.1.1.98]
- notum1a (108902619): palmitoleoyl-protein carboxylesterase notum1a [K19882; EC 3.1.1.98]
- 108880331: ankyrin repeat domain-containing protein 6 [K21435]
- ankrd6a (108897879): ankyrin repeat domain-containing protein 6 isoform X1 [K21435]
- 108900087: ankyrin repeat domain-containing protein 6 isoform X1 [K21435]
- ankrd6b (108901783): ankyrin repeat domain-containing protein 6b isoform X1 [K21435]
- ccn4a (108897789): cellular communication network factor 4a [K22471]
- cby1 (108889120): LOW QUALITY PROTEIN: protein chibby homolog 1 [K23402]
- smad3b (108886506): mothers against decapentaplegic homolog 3b [K23605]
- smad3a (108887878): mothers against decapentaplegic homolog 3 [K23605]
- frzb (108897618): secreted frizzled-related protein 3 [K25481]
- 108896082: protein Daple [K25811]
- 108884231: protein APCDD1 [K25812]
- lzts2a (108880390): leucine zipper putative tumor suppressor 2 [K26471]
- 108894820: leucine zipper putative tumor suppressor 2 [K26471]
